Biosynthesis of siderophore group nonribosomal peptides - Ancylobacter sp. TS-1
KEGG pathway anc01053
Organism: Ancylobacter sp. TS-1 (Prokaryotes > Bacteria > Alphaproteobacteria > Ancylobacter)
Genes are placed on KEGG's reference pathway by orthology. The organism may not use every step.
Class: Metabolism > Metabolism of terpenoids and polyketides

[Reactions]
- Chorismate <=> Isochorismate (R01717, EC 5.4.4.2). Catalysed by isochorismate synthase: GBB76_10745.
- Isochorismate => (2S,3S)-2,3-Dihydro-2,3-dihydroxybenzoate. Isochorismate + H2O <=> (2S,3S)-2,3-Dihydro-2,3-dihydroxybenzoate + Pyruvate (R03037, EC 3.3.2.1). Catalysed by bifunctional isochorismate lyase / aryl carrier protein: GBB76_10735.
- (2S,3S)-2,3-Dihydro-2,3-dihydroxybenzoate => 2,3-Dihydroxybenzoate. (2S,3S)-2,3-Dihydro-2,3-dihydroxybenzoate + NAD+ <=> 2,3-Dihydroxybenzoate + NADH + H+ (R01505, EC 1.3.1.28). Catalysed by 2,3-dihydro-2,3-dihydroxybenzoate dehydrogenase: GBB76_10720.
- 2,3-Dihydroxybenzoate => Enterochelin. 6 ATP + 3 2,3-Dihydroxybenzoate + 3 L-Serine <=> Enterochelin + 6 AMP + 6 Diphosphate (R07644, EC 6.3.2.14). Catalysed by bifunctional isochorismate lyase / aryl carrier protein: GBB76_10735; 2,3-dihydroxybenzoate---[aryl-carrier protein] ligase: GBB76_10740; L-serine---[L-seryl-carrier protein] ligase: GBB76_10725.
